Organism: Mycobacterium pseudokansasii. Proteins placed by automatic annotation (unreviewed entries).

Sub-pathway: L-histidine from 5-phospho-alpha-D-ribose 1-diphosphate
Step 1 of 9: ATP phosphoribosyltransferase (EC 2.4.2.17). Genes: hisG (LAUMK142_03305, A0A498QW68)
  1-(5-phospho-beta-D-ribosyl)-ATP + diphosphate = 5-phospho-alpha-D-ribose 1-diphosphate + ATP [RHEA:18473]
Step 2 of 9: phosphoribosyl-ATP diphosphatase (EC 3.6.1.31). Genes: hisE (LAUMK142_03306, A0A498QSM8)
  1-(5-phospho-beta-D-ribosyl)-ATP + H2O = 1-(5-phospho-beta-D-ribosyl)-5'-AMP + diphosphate + H(+) [RHEA:22828]
Step 3 of 9: phosphoribosyl-AMP cyclohydrolase (EC 3.5.4.19); phosphoribosyl-ATP diphosphatase (EC 3.6.1.31). Genes: hisI (LAUMK142_02629, A0A498QTE7)
  1-(5-phospho-beta-D-ribosyl)-5'-AMP + H2O = 1-(5-phospho-beta-D-ribosyl)-5-[(5-phospho-beta-D-ribosylamino)methylideneamino]imidazole-4-carboxamide [RHEA:20049]
  1-(5-phospho-beta-D-ribosyl)-ATP + H2O = 1-(5-phospho-beta-D-ribosyl)-5'-AMP + diphosphate + H(+) [RHEA:22828]
Step 4 of 9: 1-(5-phosphoribosyl)-5-[(5-phosphoribosylamino)methylideneamino]imidazole-4-carboxamide isomerase (EC 5.3.1.16); phosphoribosylanthranilate isomerase (EC 5.3.1.24). Genes: priA_2 (LAUMK142_02626, A0A498QSP3)
  1-(5-phospho-beta-D-ribosyl)-5-[(5-phospho-beta-D-ribosylamino)methylideneamino]imidazole-4-carboxamide = 5-[(5-phospho-1-deoxy-D-ribulos-1-ylimino)methylamino]-1-(5-phospho-beta-D-ribosyl)imidazole-4-carboxamide [RHEA:15469]
  N-(5-phospho-beta-D-ribosyl)anthranilate = 1-(2-carboxyphenylamino)-1-deoxy-D-ribulose 5-phosphate [RHEA:21540]
Step 5 of 9: imidazole glycerol-phosphate synthase (EC 4.3.2.10). Genes: hisF (LAUMK142_02628, A0A498QRE8)
  5-[(5-phospho-1-deoxy-D-ribulos-1-ylimino)methylamino]-1-(5-phospho-beta-D-ribosyl)imidazole-4-carboxamide + L-glutamine = D-erythro-1-(imidazol-4-yl)glycerol 3-phosphate + 5-amino-1-(5-phospho-beta-D-ribosyl)imidazole-4-carboxamide + L-glutamate + H(+) [RHEA:24793]
Step 5 of 9: imidazole glycerol-phosphate synthase (EC 4.3.2.10); glutaminase (EC 3.5.1.2). Genes: hisH (LAUMK142_02625, A0A498QNN7)
  5-[(5-phospho-1-deoxy-D-ribulos-1-ylimino)methylamino]-1-(5-phospho-beta-D-ribosyl)imidazole-4-carboxamide + L-glutamine = D-erythro-1-(imidazol-4-yl)glycerol 3-phosphate + 5-amino-1-(5-phospho-beta-D-ribosyl)imidazole-4-carboxamide + L-glutamate + H(+) [RHEA:24793]
  L-glutamine + H2O = L-glutamate + NH4(+) [RHEA:15889]
Step 6 of 9: imidazoleglycerol-phosphate dehydratase (EC 4.2.1.19). Genes: hisB (LAUMK142_02624, A0A498QR45)
  D-erythro-1-(imidazol-4-yl)glycerol 3-phosphate = 3-(imidazol-4-yl)-2-oxopropyl phosphate + H2O [RHEA:11040]
Step 7 of 9: histidinol-phosphate transaminase (EC 2.6.1.9). Genes: hisC_2 (LAUMK142_02623, A0A498QQS6)
  L-histidinol phosphate + 2-oxoglutarate = 3-(imidazol-4-yl)-2-oxopropyl phosphate + L-glutamate [RHEA:23744]
Step 8 of 9: histidinol-phosphatase (EC 3.1.3.15). Genes: hisN (LAUMK142_01508, A0A498QPH8)
  L-histidinol phosphate + H2O = L-histidinol + phosphate [RHEA:14465]
Step 9 of 9: histidinol dehydrogenase (EC 1.1.1.23). Genes: hisD (LAUMK142_02622, A0A498QU62)
  L-histidinol + 2 NAD(+) + H2O = L-histidine + 2 NADH + 3 H(+) [RHEA:20641]

Pathway: L-histidine biosynthesis (amino-acid biosynthesis) in Mycobacterium pseudokansasii.
